Pathway: Nucleotide excision repair - Idiomarina loihiensis GSL 199
KEGG pathway ili03420
Organism: Idiomarina loihiensis GSL 199 (Prokaryotes > Bacteria > other Gammaproteobacteria > Idiomarina)
Genes are placed on KEGG's reference pathway by orthology. The organism may not use every step.
Class: Genetic Information Processing > Replication and repair

Nucleotide excision repair (NER) is a mechanism to recognize and repair bulky DNA damage caused by compounds, environmental carcinogens, and exposure to UV-light. In humans hereditary defects in the NER pathway are linked to at least three diseases: xeroderma pigmentosum (XP), Cockayne syndrome (CS), and trichothiodystrophy (TTD). The repair of damaged DNA involves at least 30 polypeptides within two different sub-pathways of NER known as transcription-coupled repair (TCR-NER) and global genome repair (GGR-NER). TCR refers to the expedited repair of lesions located in the actively transcribed strand of genes by RNA polymerase II (RNAP II). In GGR-NER the first step of damage recognition involves XPC-hHR23B complex together with XPE complex (in prokaryotes, uvrAB complex). The following steps of GGR-NER and TCR-NER are similar.

Genes:
K734_07645: transcription-repair coupling factor [K03723; EC 5.6.2.4]
K734_01775: excinuclease ATPase subunit, UvrA [K03701]
K734_09005: excinuclease ABC subunit B [K03702]
uvrC (K734_03270): excinuclease ABC subunit C [K03703]
uvrD (K734_12835): DNA-dependent helicase II [K03657; EC 5.6.2.4]
K734_00125: DNA polymerase I [K02335; EC 2.7.7.7]
K734_08565: NAD-dependent DNA ligase [K01972; EC 6.5.1.2]
